Dihydropyrimidinase Deficiency (SMP0125719)

Organism: Homo sapiens
Category: Metabolite Pathway / Disease

Reactions among these elements:
1. L-Glutamine + 2 Adenosine triphosphate + Water + Hydrogen carbonate => Carbamoyl phosphate + 2 Adenosine diphosphate + Phosphate; catalyst: CAD protein (CAD)
2. Carbamoyl phosphate => Ureidosuccinic acid; catalyst: CAD protein (CAD)
3. Ureidosuccinic acid => L-Dihydroorotic acid; catalyst: CAD protein (CAD)
4. L-Dihydroorotic acid + Quinone => Orotic acid + quinol; catalyst: Dihydroorotate dehydrogenase (quinone), mitochondrial (DHODH)
5. Orotic acid + Phosphoribosyl pyrophosphate <=> Orotidylic acid; catalyst: Uridine monophosphate synthetase isoform A
6. Orotidylic acid => Uridine 5'-monophosphate; catalyst: Uridine monophosphate synthetase isoform A
7. Uridine 5'-monophosphate + Adenosine triphosphate => Uridine 5'-diphosphate + Adenosine diphosphate; catalyst: UMP-CMP kinase 2, mitochondrial (CMPK2)
8. Uridine 5'-monophosphate + Water => Uridine + Phosphate; catalyst: Cytosolic purine 5'-nucleotidase (NT5C2)
9. Uridine + Phosphate => Uracil + Ribose 1-phosphate; catalyst: Uridine phosphorylase 2 (UPP2)
10. Uracil + NADP => Dihydrouracil + NADPH; catalyst: Dihydropyrimidine dehydrogenase [NADP(+)] (DPYD)
11. Dihydrouracil + NADP <=> Uracil + NADPH; catalyst: Dihydropyrimidine dehydrogenase [NADP(+)] (DPYD)
12. Dihydrouracil + Water <=> Ureidopropionic acid; catalyst: Dihydropyrimidinase (DPYS)
13. Ureidopropionic acid + Water <=> β-Alanine + Carbon dioxide + Ammonia; catalyst: Beta-ureidopropionase (UPB1)
14. Uridine + Adenosine diphosphate => Uridine 5'-monophosphate + Adenosine triphosphate; catalyst: Uridine-cytidine kinase-like 1 (UCKL1)
15. Uridine + Adenosine triphosphate => Uridine 5'-monophosphate + Adenosine diphosphate; catalyst: Uridine-cytidine kinase-like 1 (UCKL1)
16. Cytidine triphosphate + Adenosine diphosphate <=> CDP + Adenosine triphosphate; catalyst: Nucleoside diphosphate kinase 6 (NME6)
17. CDP + Water => Cytidine monophosphate + Phosphate; catalyst: Soluble calcium-activated nucleotidase 1 (CANT1)
18. CDP + Adenosine diphosphate <=> Cytidine monophosphate + Adenosine triphosphate; catalyst: UMP-CMP kinase 2, mitochondrial (CMPK2)
19. CDP + thioredoxin disulfide + Water => dCDP + thioredoxin; catalyst: Ribonucleoside-diphosphate reductase large subunit (RRM2, RRM2B)
20. dCDP + Adenosine triphosphate => dCTP + Adenosine diphosphate; catalyst: Nucleoside diphosphate kinase 6 (NME6)
21. Cytidine monophosphate + Water => Cytidine + Phosphoric acid; catalyst: Cytosolic purine 5'-nucleotidase (NT5C2)
22. Cytidine + Water => Uridine + Ammonia; catalyst: Guanine deaminase (GDA)
23. Cytidine monophosphate => Cytidine + Phosphate; catalyst: Cytosolic purine 5'-nucleotidase (NT5C2)
24. Cytidine triphosphate + Water => CDP + Phosphate; catalyst: Soluble calcium-activated nucleotidase 1 (CANT1)
25. Deoxyuridine triphosphate + Water => dUMP + Phosphate; catalyst: Deoxyuridine 5'-triphosphate nucleotidohydrolase, mitochondrial (DUT)
26. dUMP + 5,10-Methylene-THF => 5-Thymidylic acid + Dihydrofolic acid; catalyst: Thymidylate synthase (TYMS), thymidylate synthase
27. 5-Thymidylic acid + Water => Thymidine + Phosphate; catalyst: Cytosolic purine 5'-nucleotidase (NT5C2)
28. Thymidine + Adenosine triphosphate => 5-Thymidylic acid + Adenosine diphosphate; catalyst: Thymidine kinase, cytosolic (TK1)
29. 5-Thymidylic acid + Adenosine triphosphate <=> dTDP + Adenosine diphosphate; catalyst: Thymidylate synthase (TYMS)
30. dTDP + Water => 5-Thymidylic acid + Phosphate; catalyst: Soluble calcium-activated nucleotidase 1 (CANT1)
31. dTDP + Adenosine triphosphate <=> Thymidine 5'-triphosphate + Adenosine diphosphate; catalyst: Nucleoside diphosphate kinase 6 (NME6)
32. Thymidine 5'-triphosphate + Water => dTDP + Phosphate; catalyst: Soluble calcium-activated nucleotidase 1 (CANT1)
33. Thymidine + Phosphate => Thymine + Deoxyribose 1-phosphate; catalyst: Thymidine phosphorylase (TYMP)
34. Thymine + NADP => Dihydrothymine + NADPH; catalyst: Dihydropyrimidine dehydrogenase [NADP(+)] (DPYD)
35. Dihydrothymine + Water => Ureidoisobutyric acid; catalyst: Dihydropyrimidinase (DPYS)
36. Ureidoisobutyric acid + Water => Ureidoisobutyric acid + Ammonia + Carbon dioxide; catalyst: Beta-ureidopropionase (UPB1)
37. Ureidoisobutyric acid + Water => 3-Aminoisobutanoic acid + Carbon dioxide + Ammonia; catalyst: Beta-ureidopropionase (UPB1)
38. dUMP + Adenosine triphosphate <=> dUDP + Adenosine diphosphate; catalyst: Thymidylate synthase (TYMS)
39. Deoxyuridine triphosphate + Adenosine diphosphate => dUDP + Adenosine triphosphate; catalyst: Nucleoside diphosphate kinase 6 (NME6)
40. Uridine 5'-diphosphate + Adenosine diphosphate => Uridine triphosphate + 3'-AMP; catalyst: GTP:AMP phosphotransferase AK3, mitochondrial (AK3)
41. Uridine triphosphate + Adenosine triphosphate => Cytidine triphosphate + Adenosine diphosphate + Phosphate + dCTP; catalyst: CTP synthase 1 (CTPS1)
42. Uridine triphosphate + Water => Uridine 5'-diphosphate + Phosphoric acid; catalyst: Soluble calcium-activated nucleotidase 1 (CANT1)
43. Uridine triphosphate + Water => Uridine 5'-diphosphate + Phosphate; catalyst: Soluble calcium-activated nucleotidase 1 (CANT1)
44. Uridine triphosphate + Adenosine diphosphate <=> Uridine 5'-diphosphate + Adenosine triphosphate; catalyst: Nucleoside diphosphate kinase 6 (NME6)
45. Uridine triphosphate + Water => Uridine 5'-monophosphate + Pyrophosphate; catalyst: Inosine triphosphate pyrophosphatase (ITPA)
46. Uridine 5'-diphosphate + Thioredoxin disulfide + Water => dUDP + Thioredoxin; catalyst: Ribonucleoside-diphosphate reductase large subunit (RRM2, RRM2B)
47. Uridine 5'-diphosphate + Water => Uridine 5'-monophosphate + Phosphoric acid; catalyst: Soluble calcium-activated nucleotidase 1 (CANT1)
48. Uridine 5'-diphosphate + Water => Uridine 5'-monophosphate + Phosphate; catalyst: Soluble calcium-activated nucleotidase 1 (CANT1)
49. dCMP + Adenosine triphosphate => dCDP + Adenosine diphosphate; catalyst: UMP-CMP kinase 2, mitochondrial (CMPK2)
50. Deoxycytidine + Adenosine triphosphate => dCMP + Adenosine diphosphate; catalyst: Uridine-cytidine kinase-like 1 (UCKL1)
51. dCMP + Water => dUMP + Ammonia; catalyst: Deoxycytidylate deaminase (DCTD)
52. dCMP + Water => Deoxycytidine + Phosphate; catalyst: Cytosolic purine 5'-nucleotidase (NT5C2)
53. Deoxycytidine + Water => Deoxyuridine + Ammonia; catalyst: Cytidine deaminase (CDA)
54. Deoxyuridine + Adenosine triphosphate => dUMP + Adenosine diphosphate; catalyst: Thymidine kinase, cytosolic (TK1)
55. Deoxyuridine + Phosphate => Uracil + Deoxyribose 1-phosphate; catalyst: Thymidine phosphorylase (TYMP)

Proteins:
Solute carrier family 23 member 2 (SLC23A2, Q9UGH3); CAD protein (CAD, P27708); Dihydroorotate dehydrogenase (quinone), mitochondrial (DHODH, Q02127); Soluble calcium-activated nucleotidase 1 (CANT1, Q8WVQ1); UMP-CMP kinase 2, mitochondrial (CMPK2, Q5EBM0); Nucleoside diphosphate kinase 6 (NME6, O75414); GTP:AMP phosphotransferase, mitochondrial (AK3, Q9UIJ7); Inosine triphosphate pyrophosphatase (ITPA, Q9BY32); CTP synthase 1 (CTPS1, P17812); Cytosolic purine 5'-nucleotidase (NT5C2, P49902); Guanine deaminase (GDA, Q9Y2T3); Uridine phosphorylase 2 (UPP2, O95045); Dihydropyrimidine dehydrogenase [NADP(+)] (DPYD, Q12882); Dihydropyrimidinase (DPYS, Q14117); Beta-ureidopropionase (UPB1, Q9UBR1); Ribonucleoside-diphosphate reductase large subunit (RRM1, P23921); Uridine-cytidine kinase-like 1 (UCKL1, Q9NWZ5); Cytidine deaminase (CDA, P32320); Thymidine phosphorylase (TYMP, P19971); Deoxycytidylate deaminase (DCTD, P32321); Thymidine kinase, cytosolic (TK1, P04183); Thymidylate synthase (TYMS, P04818); Deoxyuridine 5'-triphosphate nucleotidohydrolase, mitochondrial (DUT, P33316); Thioredoxin (TXN, P10599); Uridine monophosphate synthetase isoform A

Genes in the diagram:
SLC25A33, UMPS, RRM2, RRM2B

Compounds and other labels in the diagram:
3'-AMP; 3-Aminoisobutanoic acid; 5,10-Methylene-THF; 5-Thymidylic acid; Adenosine diphosphate; Adenosine triphosphate; Ammonia; Calcium; Carbamoyl phosphate; Carbon dioxide; Cytidine; Cytidine monophosphate; Cytidine triphosphate; Deoxycytidine; Deoxyribose 1-phosphate; Deoxyuridine; Deoxyuridine triphosphate; Dihydrofolic acid; Dihydrothymine; Dihydrouracil; FAD; Flavin Mononucleotide; Hydrogen carbonate; L-Dihydroorotic acid; L-Glutamine; Magnesium; NADP; NADPH; Orotate; Orotic acid; Orotidylic acid; Phosphate; Phosphoribosyl pyrophosphate; Phosphoric acid; Pyrophosphate; quinol; Quinone; Ribose 1-phosphate; Thioredoxin; Thioredoxin disulfide; Thymidine; Thymidine 5'-triphosphate; thymidine phosphorylase; Thymine; Uracil; Ureidoisobutyric acid; Ureidopropionic acid; Ureidosuccinic acid; Uridine; Uridine 5'-diphosphate; Uridine 5'-monophosphate; Uridine triphosphate; Water; Zinc (II) ion; β-Alanine

Description:
Dihydropyrimidinase Deficiency (DHPA, Dihydropyrimidinuria Deficiency, DPH Deficiency) is an autosomal recessive disease caused by a mutation in the DPYS gene which codes for dihydropyrimidinase. A deficiency in this enzyme results in accumulation of dihydrothymine, dihydrouracil, thymine, and uracil in urine. Symptoms, which present at birth, include metabolic acidosis, difficulty feeding, and seizures.

References:
PMID 1770794, PMID 9718352, PMID 9266350, PMID 20362666, PMID 1979741, PMID 15890648, PMID 8619816, PMID 16480261, PMID 1446837, PMID 7487077, PMID 22539336, PMID 28742282, PMID 21654728, PMID 17999954